Organism: Secale cereale
Source: MapMan bin assignment (PLAZA 5.0)

Large subunit (2):
GWHGASIY007193, GWHGASIY030786

Small subunit (1):
GWHGASIY032293

MapMan bin: Amino acid metabolism > biosynthesis > pyruvate family > pyruvate-derived amino acids > leucine > isopropylmalate isomerase heterodimer
Identifier: 4.1.3.2.5.2
Parent bin: Amino acid metabolism > biosynthesis > pyruvate family > pyruvate-derived amino acids > leucine
Child terms with annotated genes: Amino acid metabolism > biosynthesis > pyruvate family > pyruvate-derived amino acids > leucine > isopropylmalate isomerase heterodimer > large subunit (2); Amino acid metabolism > biosynthesis > pyruvate family > pyruvate-derived amino acids > leucine > isopropylmalate isomerase heterodimer > small subunit (1)
